Aminobenzoate degradation in Macrococcoides goetzii
Subsystem of 1891097.9 (emmamglass/ProbioticsAndWomensHealth), a genome-scale metabolic model of Macrococcoides goetzii. It holds 5 reactions and 7 genes.
The model file names no subsystems; reactions are grouped by the subsystem or pathway that their identifiers have in BiGG, VMH, KEGG or MetaCyc, so a group may be only a fragment of its pathway.
The model names genes by KEGG entries, such as phr:C6569_00880. These are probably homologs, not this organism's own genes.

1. vanillin:NAD oxidoreductase, EC 1.2.1.67
   Vanillin + H2O + NAD <=> Vanillate + NADH + 2 H+  (cytosol)
   Genes: phr:C6569_00880 or pstg:E8M01_18255

2. Acylamide aminohydrolase, EC 3.5.1.4
   Benzamide + H2O => NH3 + Benzoate  (cytosol)
   Genes: lagg:B0E33_10030 or vei:Veis_0353

3. Benzoyl phosphate phosphohydrolase, EC 3.6.1.7
   Benzoyl phosphate + H2O => Phosphate + H+ + Benzoate  (cytosol)
   Genes: macr:BHM04_03850

4. 4-Nitrophenylphosphatase, EC 3.1.3.1, 3.1.3.2, 3.1.3.41
   4-Nitrophenyl phosphate + H2O <=> PNP + Phosphate  (cytosol)
   Genes: macr:BHM04_06730

5. rxn07541, EC 1.7.1.-
   o-Nitrobenzoate + 2 NADPH + 2 H+ <=> o-Hydroxylaminobenzoate + H2O + 2 NADP  (cytosol)
   Genes: ag:BAF56676